Glycine biosynthesis in Leptospira kirschneri str. 200802841

Class: Amino-acid biosynthesis. Proteins placed by automatic annotation (unreviewed entries).

Sub-pathway: glycine from L-serine
Step 1 of 1: glycine hydroxymethyltransferase (EC 2.1.2.1). Genes: glyA (LEP1GSC131_0682, A0A828Y5V9)
  (6R)-5,10-methylene-5,6,7,8-tetrahydrofolate + glycine + H2O = (6S)-5,6,7,8-tetrahydrofolate + L-serine [RHEA:15481]
